One subsystem of AGORA2 Enterobacteriaceae bacterium 9 2 54FAA, a genome-scale metabolic model of Enterobacteriaceae bacterium 9 2 54FAA, version 2.01: 12 reactions and 19 genes.

- 5-amino-1-(5-phospho-D-ribosyl)imidazole-4-carboxylate + H+ => 5-amino-1-(5-phospho-D-ribosyl)imidazole + CO2 in the cytosol. 5aizc decarboxylase (EC 4.1.1.21), encoded by 469613.3.peg.266 and 469613.3.peg.267.
- Adenosine + H2O + H+ => Inosine + Ammonium in the cytosol. Adenosine Deaminase (EC 3.5.4.4), encoded by 469613.3.peg.2195 or 469613.3.peg.3432.
- Inosine + phosphate <=> Hypoxanthine + alpha-D-Ribose 1-phosphate in the cytosol. Purine-Nucleoside Phosphorylase (Inosine) (EC 2.4.2.1, 2.4.2.15), encoded by 469613.3.peg.2008 or 469613.3.peg.3103 or 469613.3.peg.387.
- Deoxyinosine + phosphate <=> 2-Deoxy-D-ribose 1-phosphate + Hypoxanthine in the cytosol. Purine-Nucleoside Phosphorylase (Deoxyinosine) (EC 2.4.2.1, 2.4.2.4), encoded by 469613.3.peg.2008 or 469613.3.peg.3103 or 469613.3.peg.387.
- 2-deoxyadenosine + phosphate <=> 2-Deoxy-D-ribose 1-phosphate + Adenine in the cytosol. Purine-Nucleoside Phosphorylase (Deoxyadenosine) (EC 2.4.2.1), encoded by 469613.3.peg.2008 or 469613.3.peg.3103 or 469613.3.peg.387.
- Deoxyguanosine + phosphate <=> 2-Deoxy-D-ribose 1-phosphate + Guanine in the cytosol. Purine-Nucleoside Phosphorylase (Deoxyguanosine) (EC 2.4.2.1, 2.4.2.4), encoded by 469613.3.peg.2008 or 469613.3.peg.3103 or 469613.3.peg.387.
- Guanine + H2O + H+ => Ammonium + Xanthine in the cytosol. Guanine Deaminase (EC 3.5.4.3), encoded by 469613.3.peg.3607 or 469613.3.peg.702.
- Diphosphate + Xanthosine 5-phosphate <=> 5-Phospho-alpha-D-ribose 1-diphosphate + Xanthine in the cytosol. Xanthine phosphoribosyltransferase, reversible (EC 2.4.2.22, 2.4.2.8), encoded by 469613.3.peg.1497 or 469613.3.peg.16.
- H2O + NAD+ + Xanthine => H+ + NADH + Urate in the cytosol. Xanthine:NAD+ Oxidoreductase (EC 1.17.1.4), encoded by (469613.3.peg.1721 and 469613.3.peg.1722 and 469613.3.peg.1723) or (469613.3.peg.1722 and 469613.3.peg.695 and 469613.3.peg.696).
- Guanosine + phosphate <=> Guanine + alpha-D-Ribose 1-phosphate in the cytosol. Purine-Nucleoside Phosphorylase (Guanosine) (EC 2.4.2.1, 2.4.2.15), encoded by 469613.3.peg.2008 or 469613.3.peg.3103 or 469613.3.peg.387.
- Adenosine + H2O => Adenine + D-ribose in the cytosol. adenosine hydrolase (EC 3.2.2.8), encoded by 469613.3.peg.342 and 469613.3.peg.343.
- H2O + IMP => Inosine + phosphate in the cytosol. 5-Nucleotidase (IMP) (EC 3.1.3.5, 3.1.3.99), encoded by 469613.3.peg.1224.

Subsystem: Purine catabolism